L-lysine biosynthesis via DAP pathway in Andreprevotia lacus DSM 23236

Class: Amino-acid biosynthesis. Proteins placed by automatic annotation (unreviewed entries).

Sub-pathway: (S)-tetrahydrodipicolinate from L-aspartate
Step 1 of 4: aspartate kinase (EC 2.7.2.4). Genes: SAMN02745857_00709 (A0A1W1X6I5)
  L-aspartate + ATP = 4-phospho-L-aspartate + ADP [RHEA:23776]
Step 2 of 4: aspartate-semialdehyde dehydrogenase (EC 1.2.1.11). Genes: asd (SAMN02745857_02620, A0A1W1XTL3)
  L-aspartate 4-semialdehyde + phosphate + NADP(+) = 4-phospho-L-aspartate + NADPH + H(+) [RHEA:24284]
Step 3 of 4: 4-hydroxy-tetrahydrodipicolinate synthase (EC 4.3.3.7). Genes: dapA (SAMN02745857_02199, A0A1W1XPS9)
  L-aspartate 4-semialdehyde + pyruvate = (2S,4S)-4-hydroxy-2,3,4,5-tetrahydrodipicolinate + H2O + H(+) [RHEA:34171]
Step 4 of 4: 4-hydroxy-tetrahydrodipicolinate reductase (EC 1.17.1.8). Genes: dapB (SAMN02745857_02437, A0A1W1XQX4)
  (S)-2,3,4,5-tetrahydrodipicolinate + NAD(+) + H2O = (2S,4S)-4-hydroxy-2,3,4,5-tetrahydrodipicolinate + NADH + H(+) [RHEA:35323]
  (S)-2,3,4,5-tetrahydrodipicolinate + NADP(+) + H2O = (2S,4S)-4-hydroxy-2,3,4,5-tetrahydrodipicolinate + NADPH + H(+) [RHEA:35331]

Sub-pathway: LL-2,6-diaminopimelate from (S)-tetrahydrodipicolinate (succinylase route)
Step 1 of 3: 2,3,4,5-tetrahydropyridine-2,6-dicarboxylate N-succinyltransferase (EC 2.3.1.117). Genes: dapD (SAMN02745857_02129, A0A1W1XP73)
  (S)-2,3,4,5-tetrahydrodipicolinate + succinyl-CoA + H2O = (S)-2-succinylamino-6-oxoheptanedioate + CoA [RHEA:17325]
Step 3 of 3: succinyl-diaminopimelate desuccinylase (EC 3.5.1.18). Genes: dapE (SAMN02745857_00696, A0A1W1X641)
  N-succinyl-(2S,6S)-2,6-diaminopimelate + H2O = (2S,6S)-2,6-diaminopimelate + succinate [RHEA:22608]

Sub-pathway: DL-2,6-diaminopimelate from LL-2,6-diaminopimelate
Step 1 of 1: diaminopimelate epimerase (EC 5.1.1.7). Genes: dapF (SAMN02745857_03938, A0A1W1Y036)
  (2S,6S)-2,6-diaminopimelate = meso-2,6-diaminopimelate [RHEA:15393]

Sub-pathway: L-lysine from DL-2,6-diaminopimelate
Step 1 of 1: diaminopimelate decarboxylase (EC 4.1.1.20). Genes: lysA (SAMN02745857_01347, A0A1W1XE95)
  meso-2,6-diaminopimelate + H(+) = L-lysine + CO2 [RHEA:15101]
